DNA replication in Lachnoanaerobaculum umeaense

Class: Genetic information processing. Proteins placed by automatic annotation (unreviewed entries).

Member: ribonucleoside-diphosphate reductase (EC 1.17.4.1). Genes: D4A81_00475 (A0A385PWK9), D4A81_00480 (A0A385PX03)
  a 2'-deoxyribonucleoside 5'-diphosphate + [thioredoxin]-disulfide + H2O = a ribonucleoside 5'-diphosphate + [thioredoxin]-dithiol [RHEA:23252]
